Pyrimidine biosynthesis in Methanocorpusculum labreanum Z

Genome GCF_000015765.1 (Euryarchaeota); 8 of 10 orthologous groups present.

- PyrB, Asparta (COG0540; Hte carbamoyltransferase, catalytic subunit): MLAB_RS04150 (WP_011833164.1, 303 aa)
- AllB, Dihydroorotase (COG0044; EC 3.5.2.3): MLAB_RS01900 (WP_011832740.1, 421 aa)
  (S)-dihydroorotate + H2O = N-carbamoyl-L-aspartate + H(+)
- PyrD, Dihydroorotate dehydrogenase (COG0167; EC 1.3.5.2): MLAB_RS03125 (WP_011832968.1, 294 aa)
  (S)-dihydroorotate + a quinone = orotate + a quinol
- PyrE, Orotate phosphoribosyltransferase (COG0461; EC 2.4.2.10): MLAB_RS01655 (WP_011832694.1, 169 aa)
  orotidine 5'-phosphate + diphosphate = orotate + 5-phospho-alpha-D-ribose 1-diphosphate
- PyrF, Orotidine-5'-phosphate decarboxylase (COG0284; EC 4.1.1.23): MLAB_RS00805 (WP_011832531.1, 212 aa)
  orotidine 5'-phosphate + H(+) = UMP + CO2
- PyrH, Uridylate kinase (COG0528; EC 2.7.4.22): MLAB_RS03615 (WP_011833061.1, 273 aa), MLAB_RS05285 (WP_011833375.1, 235 aa)
  UMP + ATP = UDP + ADP
- Ndk, Nucleoside diphosphate kinase (COG0105; EC 2.7.4.6): MLAB_RS07945 (WP_011833867.1, 149 aa)
  (1) a ribonucleoside 5'-diphosphate + ATP = a ribonucleoside 5'-triphosphate + ADP. (2) a 2'-deoxyribonucleoside 5'-diphosphate + ATP = a 2'-deoxyribonucleoside 5'-triphosphate + ADP
- PyrG, CTP synthase (UTP-ammonia lyase) (COG0504; EC 6.3.4.2): MLAB_RS05985 (WP_011833506.1, 527 aa)
  UTP + L-glutamine + ATP + H2O = CTP + L-glutamate + ADP + phosphate + 2 H(+)
Not found in this genome: PyrC (COG0418), Adk (COG0563)
